A KEGG organism pathway
Organism: Ursus maritimus (polar bear) (Eukaryotes > Animals > Mammals > Carnivora)
Projected from a reference pathway through KEGG orthologs, so not all of it need apply to this organism.

[Interactions and regulation (reference wiring, genes placed by orthology)]
- PDGFRA activates PIK3CD group (PIK3CD, PIK3CA, PIK3CB, PIK3R1, PIK3R3, PIK3R2) and GRB2.
- GRB2 activates SOS2/SOS1.
- SOS2/SOS1 activates HRAS group (HRAS, KRAS, NRAS, 103669173 [HRAS]).
- HRAS group activates RAF1.
- RAF1 activates MAP2K1/MAP2K2 by phosphorylation.
- MAP2K1/MAP2K2 activates MAPK3/MAPK1 by phosphorylation.
- MAPK3/MAPK1 activates ELK1 and SP1.
- PIK3CD group activates Phosphatidylinositol-3,4,5-trisphosphate.
- Phosphatidylinositol-3,4,5-trisphosphate activates AKT2/AKT3/AKT1.
- AKT2/AKT3/AKT1 activates IKBKG/CHUK/IKBKB by phosphorylation.
- AKT2/AKT3/AKT1 inhibits the complex of TSC2 + TSC1.
- The complex of TSC2 + TSC1 inhibits RHEB.
- RHEB activates MTOR.
- MTOR inhibits EIF4EBP1 by phosphorylation.
- MTOR activates RPS6KB1/RPS6KB2 by phosphorylation.
- IKBKG/CHUK/IKBKB indirectly activates NFKB1/RELA.
- EGFR activates GRB2.
- EGFR indirectly activates PIK3CD group.
- TNF activates TNFRSF1A.
- TNFRSF1A activates the complex of RIPK1 + TRADD + TRAF5 + TRAF2.
- The complex of RIPK1 + TRADD + TRAF5 + TRAF2 activates CHUK/IKBKB/IKBKG.
- CHUK/IKBKB/IKBKG phosphorylates NFKBIA.
- NFKBIA dissociates from NFKB1/RELA.
- NFKB1/RELA induces expression of 103667270 [CCL2], CCL5, CXCL8 and IL6.
- The complex of ITGAV + ITGB3 activates SRC.
- SRC activates RAC1/RAC2/RAC3.
- RAC1/RAC2/RAC3 inhibits RHOA.
- CGAS activates Cyclic GMP-AMP.
- Cyclic GMP-AMP activates STING1.
- STING1 activates TBK1.
- TBK1 activates IRF3 by phosphorylation.
- IRF3 induces expression of 103662147 [IFNA] group (103662147 [IFNA], 103662148 [IFNA], 103662149 [IFNA], 103666985 [IFNA], 103680385 [IFNA], 103680386 [IFNA], 121103043 [IFNA]) and IFNB1.
- IL1B activates IL1R1.
- IL1R1 indirectly activates CHUK/IKBKB/IKBKG.
- GNB1 group (GNB1, GNB2, GNB3, GNB4, GNB5, GNG2, GNG3, GNG4, GNG5, GNG7, GNG8, GNG10, GNG12, GNG14, GNG13, GNGT2, 103663361 [GNG10], 103658734 [GNG11], 103658731 [GNGT1]) activates PIK3CD group.
- AKT2/AKT3/AKT1 activates CHUK/IKBKB/IKBKG by phosphorylation.
- GNAQ/GNA11 activates PLCB1 group (PLCB1, PLCB4, PLCB3, 103673552 [PLCB], 121099746 [PLCB]).
- PLCB1 group activates D-myo-Inositol 1,4,5-trisphosphate and Diacylglycerol.
- D-myo-Inositol 1,4,5-trisphosphate activates ITPR1/ITPR2/ITPR3.
- Calcium cation activates CALM3 group (CALM3, CALM1, CALM2, CALML3, CALML4, CALML6, 103676238 [CALM]).
- CALM3 group binds PPP3CB group (PPP3CB, PPP3CC, PPP3CA, PPP3R1, PPP3R2).
- PPP3CB group activates NFATC1 group (NFATC1, NFATC2, NFATC3, NFATC4) by dephosphorylation.
- NFATC1 group induces expression of CXCL8 and PTGS2.
- PTGS2 indirectly activates Prostaglandin E2.
- Prostaglandin E2 activates PTGER1 group (PTGER1, PTGER2, PTGER3, PTGER4).
- PTGER1 group activates 103670935 [GNAS]/103670936 [GNAS], GNAI1 group (GNAI1, GNAI2, GNAI3, GNAO1) and GNB1 group.
- PIK3CD group indirectly activates AKT2/AKT3/AKT1.
- AKT2/AKT3/AKT1 inhibits GSK3B.
- GSK3B inhibits CTNNB1.
- CTNNB1 induces expression of CCND1 and MYC.
- GNAI1 group inhibits ADCY1 group (ADCY1, ADCY2, ADCY3, ADCY4, ADCY5, ADCY6, ADCY7, ADCY8, ADCY9).
- ADCY1 group indirectly activates PRKACB/PRKACA.
- PRKACB/PRKACA indirectly activates CTNNB1.
- 103670935 [GNAS]/103670936 [GNAS] activates ADCY1 group.
- GNA12/GNA13 activates ARHGEF1 group (ARHGEF1, ARHGEF11, ARHGEF12, AKAP13, 103680455 [ARHGEF11], 103680621 [ARHGEF11], 103680778 [ARHGEF11], 121104344 [ARHGEF11]).
- ARHGEF1 group activates RHOA.
- RHOA activates ROCK1/ROCK2.
- ROCK1/ROCK2 activates CTNNB1.
- IL6 activates IL6R.
- IL6R activates JAK1.
- JAK1 activates STAT3.
- STAT3 induces expression of CCND1, PTGS2 and VEGFA.
- GNB1 group activates PLCB1 group.
- GNB1 group indirectly activates RHOA.
- RHOA indirectly activates MAP2K6.
- MAP2K6 activates MAPK14 group (MAPK14, MAPK13, MAPK11, MAPK12).
- MAPK14 group indirectly activates CREB1 group (CREB1, ATF2, ATF4, CREB3, CREB3L4, CREB3L2, CREB3L1, CREB3L3, ATF6B, 103658932 [CREB5]).
- CXCL12 activates CXCR4.
- CXCR4 activates GNB1 group.
- PRKACB/PRKACA activates CREB1 group.
- Calcium cation activates PRKCA/PRKCB/PRKCG.
- PRKCA/PRKCB/PRKCG indirectly activates PTK2B.
- PTK2B activates the complex of PTK2 + CRKL + BCAR1 + PXN.
- IL10RA/IL10RB activates JAK1.
- The complex of TAP1/TAP2 + TAPBP binds the complex of PDIA3 + CALR.
- The complex of PDIA3 + CALR binds 103656357 [MHC1] group (103656357 [MHC1], 103672268 [MHC1], 103680441 [MHC1], 103680561 [MHC1], 103682344 [MHC1], 121104340 [MHC1]).
- 103656357 [MHC1] group binds B2M.
- 103666989 [CDKN2A] inhibits MDM2.
- MDM2 inhibits TP53.
- TP53 induces expression of CDKN1A.
- CDKN1A inhibits the complex of CDK4/CDK6 + CCND1.
- The complex of CDK4/CDK6 + CCND1 phosphorylates RB1.
- RB1 dissociates from E2F1/E2F2/E2F3.
- CCL5 activates CCR5/103674891 [CCR1]/103674890 [CCR3].
- 103666989 [CDKN2A] inhibits the complex of CDK4/CDK6 + CCND1.
- TNFRSF1A binds TRADD.
- TRADD activates FADD.
- FADD activates CASP8.
- CASP8 activates BID and CASP3.
- BID activates BAX and BAK1.
- BAK1 activates 103658902 [CYC]/103662923 [CYC]/121104237 [CYC].
- 103658902 [CYC]/103662923 [CYC]/121104237 [CYC] activates CASP9.
- CASP9 activates CASP3.
- BAX activates 103658902 [CYC]/103662923 [CYC]/121104237 [CYC].
- FASLG activates FAS.
- FAS activates FADD.

[Genes]
- GNB3 (103656186): guanine nucleotide-binding protein G(I)/G(S)/G(T) subunit beta-3 [K07825]
- TNFRSF1A (103656234): tumor necrosis factor receptor superfamily member 1A isoform X1 [K03158]
- 103656357: H-2 class I histocompatibility antigen, Q10 alpha chain [K06751]
- CDK4 (103656694): cyclin-dependent kinase 4 [K02089; EC 2.7.11.22]
- TBK1 (103656833): serine/threonine-protein kinase TBK1 isoform X1 [K05410; EC 2.7.11.10]
- MDM2 (103656869): E3 ubiquitin-protein ligase Mdm2 [K06643; EC 2.3.2.27]
- GNG8 (103657071): guanine nucleotide-binding protein G(I)/G(S)/G(O) subunit gamma-8 [K04544]
- BAX (103657107): apoptosis regulator BAX isoform X1 [K02159]
- IRF3 (103657131): interferon regulatory factor 3 [K05411]
- CALM3 (103657204): calmodulin-3 [K02183]
- CGAS (103657480): cyclic GMP-AMP synthase isoform X1 [K17834; EC 2.7.7.86]
- MAPK3 (103657827): mitogen-activated protein kinase 3 isoform X1 [K04371; EC 2.7.11.24]
- NFATC1 (103658473): nuclear factor of activated T-cells, cytoplasmic 1 isoform X1 [K04446]
- 103658731: guanine nucleotide-binding protein G(T) subunit gamma-T1 [K04548]
- 103658734: guanine nucleotide-binding protein G(I)/G(S)/G(O) subunit gamma-11 [K04546]
- GNAI1 (103658775): guanine nucleotide-binding protein G(i) subunit alpha-1 [K04630]
- CDK6 (103658796): cyclin-dependent kinase 6 [K02091; EC 2.7.11.22]
- IL6 (103658871): interleukin-6 [K05405]
- 103658902: cytochrome c [K08738]
- CHUK (103658916): inhibitor of nuclear factor kappa-B kinase subunit alpha [K04467; EC 2.7.11.10]
- 103658932: cyclic AMP-responsive element-binding protein 5 [K09047]
- EIF4EBP1 (103659121): eukaryotic translation initiation factor 4E-binding protein 1 [K07205]
- ATF2 (103659593): cyclic AMP-dependent transcription factor ATF-2 isoform X1 [K04450]
- ITGAV (103659655): integrin alpha-V isoform X1 [K06487]
- CASP8 (103659742): caspase-8 isoform X1 [K04398; EC 3.4.22.61]
- CREB1 (103659802): cyclic AMP-responsive element-binding protein 1 isoform X1 [K05870]
- AKAP13 (103660053): A-kinase anchor protein 13 isoform X1 [K16529]
- ROCK2 (103660117): rho-associated protein kinase 2 [K17388; EC 2.7.11.39]
- TP53 (103660368): cellular tumor antigen p53 isoform X1 [K04451]
- GNGT2 (103660550): guanine nucleotide-binding protein G(I)/G(S)/G(O) subunit gamma-T2 [K04549]
- RHEB (103660943): GTP-binding protein Rheb isoform X1 [K07208]
- AKT2 (103661038): RAC-beta serine/threonine-protein kinase isoform X1 [K04456; EC 2.7.11.1]
- MYC (103661697): myc proto-oncogene protein isoform X1 [K04377]
- ADCY8 (103661704): adenylate cyclase type 8 [K08048; EC 4.6.1.1]
- GNG4 (103661898): guanine nucleotide-binding protein G(I)/G(S)/G(O) subunit gamma-4 [K04541]
- FAS (103661934): tumor necrosis factor receptor superfamily member 6 [K04390]
- BCAR1 (103662115): breast cancer anti-estrogen resistance protein 1 isoform X1 [K05726]
- 103662147: interferon alpha [K05414]
- 103662148: interferon alpha [K05414]
- 103662149: interferon alpha [K05414]
- IFNB1 (103662150): interferon beta [K05415]
- IL10RA (103662345): interleukin-10 receptor subunit alpha [K05134]
- ARHGEF12 (103662491): rho guanine nucleotide exchange factor 12 isoform X1 [K07532]
- 103662772: C-X-C chemokine receptor type 2 [K05050]
- ROCK1 (103662842): rho-associated protein kinase 1 isoform X3 [K04514; EC 2.7.11.39]
- 103662923: cytochrome c [K08738]
- PRKACB (103662972): cAMP-dependent protein kinase catalytic subunit beta isoform X1 [K04345; EC 2.7.11.11]
- GNG12 (103663028): guanine nucleotide-binding protein G(I)/G(S)/G(O) subunit gamma-12 [K04347]
- JAK1 (103663059): tyrosine-protein kinase JAK1 [K11217; EC 2.7.10.2]
- GNG5 (103663109): guanine nucleotide-binding protein G(I)/G(S)/G(O) subunit gamma-5 [K04542]
- PTGER3 (103663132): prostaglandin E2 receptor EP3 subtype isoform X1 [K04260]
- GNAQ (103663281): guanine nucleotide-binding protein G(q) subunit alpha [K04634]
- 103663361: guanine nucleotide-binding protein G(I)/G(S)/G(O) subunit gamma-10 [K04545]
- PIK3R1 (103663617): phosphatidylinositol 3-kinase regulatory subunit alpha isoform X3 [K02649]
- STING1 (103663769): stimulator of interferon genes protein isoform X2 [K12654]
- VEGFA (103664148): LOW QUALITY PROTEIN: vascular endothelial growth factor A [K05448]
- PTGER4 (103664680): prostaglandin E2 receptor EP4 subtype [K04261]
- RIPK1 (103664964): receptor-interacting serine/threonine-protein kinase 1 [K02861; EC 2.7.11.1]
- KRAS (103665244): GTPase KRas isoform X1 [K07827]
- ITPR2 (103665275): inositol 1,4,5-trisphosphate receptor type 2 [K04959]
- CXCL8 (103665307): interleukin-8 [K10030]
- SOS2 (103665409): son of sevenless homolog 2 isoform X1 [K03099]
- MAPK14 (103665451): mitogen-activated protein kinase 14 isoform X1 [K04441; EC 2.7.11.24]
- BAK1 (103665481): bcl-2 homologous antagonist/killer [K14021]
- TAPBP (103665491): TAP binding protein (tapasin) [K08058]
- TAP1 (103665513): antigen peptide transporter 1 [K05653; EC 7.4.2.14]
- TAP2 (103665515): antigen peptide transporter 2 [K05654; EC 7.4.2.14]
- CDKN1A (103665536): cyclin-dependent kinase inhibitor 1 isoform X1 [K06625]
- MAPK13 (103665538): mitogen-activated protein kinase 13 [K04441; EC 2.7.11.24]
- ITPR3 (103665553): inositol 1,4,5-trisphosphate receptor type 3 [K04960]
- GNA13 (103665670): guanine nucleotide-binding protein subunit alpha-13 [K04639]
- MAP2K6 (103665687): dual specificity mitogen-activated protein kinase kinase 6 [K04433; EC 2.7.12.2]
- GRB2 (103665736): growth factor receptor-bound protein 2 [K04364]
- ITGB3 (103665892): integrin beta-3 [K06493]
- PRKCA (103665907): protein kinase C alpha type isoform X1 [K02677; EC 2.7.11.13]
- RAC3 (103666008): ras-related C3 botulinum toxin substrate 3 isoform X1 [K07861]
- NFKBIA (103666055): NF-kappa-B inhibitor alpha [K04734]
- CASP9 (103666628): caspase-9 isoform X2 [K04399; EC 3.4.22.62]
- MTOR (103666660): serine/threonine-protein kinase mTOR [K07203; EC 2.7.11.1]
- AKT3 (103666688): RAC-gamma serine/threonine-protein kinase isoform X1 [K04456; EC 2.7.11.1]
- E2F2 (103666789): transcription factor E2F2 isoform X1 [K09389]
- PIK3CD (103666874): phosphatidylinositol 4,5-bisphosphate 3-kinase catalytic subunit delta isoform [K00922; EC 2.7.1.153]
- ELK1 (103666919): ETS domain-containing protein Elk-1 [K04375]
- 103666985: interferon alpha [K05414]
- 103666989: cyclin-dependent kinase inhibitor 2A [K06621]
- CREB3 (103667087): cyclic AMP-responsive element-binding protein 3 [K09048]
- 103667270: C-C motif chemokine 2 [K14624]
- CCL5 (103667294): C-C motif chemokine 5 [K12499]
- 103667295: C-C motif chemokine 4 [K12964]
- 103667297: C-C motif chemokine 3 [K05408]
- 103667298: C-C motif chemokine 3 [K05408]
- 103667299: C-C motif chemokine 3 [K05408]
- RPS6KB1 (103667329): ribosomal protein S6 kinase beta-1 isoform X1 [K04688; EC 2.7.11.1]
- CXCR4 (103667676): C-X-C chemokine receptor type 4 [K04189]
- PPP3CB (103667825): serine/threonine-protein phosphatase 2B catalytic subunit beta isoform isoform X1 [K04348; EC 3.1.3.16]
- CXCL12 (103667923): stromal cell-derived factor 1 [K10031]
- FASLG (103668115): tumor necrosis factor ligand superfamily member 6 [K04389]
- CREB3L4 (103668409): cyclic AMP-responsive element-binding protein 3-like protein 4 isoform X1 [K09048]
- GNG13 (103668461): guanine nucleotide-binding protein G(I)/G(S)/G(O) subunit gamma-13 [K04547]
- ADCY9 (103668547): adenylate cyclase type 9 [K08049; EC 4.6.1.1]
- PTGS2 (103668648): prostaglandin G/H synthase 2 [K11987; EC 1.14.99.1]
- ARHGEF11 (103668671): rho guanine nucleotide exchange factor 11 [K12331]
- IL6R (103668717): interleukin-6 receptor subunit alpha isoform X1 [K05055]
- TSC2 (103668779): tuberin isoform X1 [K07207]
- PRKCB (103668895): LOW QUALITY PROTEIN: protein kinase C beta type [K19662; EC 2.7.11.13]
- CREB3L2 (103669052): cyclic AMP-responsive element-binding protein 3-like protein 2 isoform X1 [K09048]
- 103669173: LOW QUALITY PROTEIN: GTPase HRas-like [K02833]
- CRKL (103669230): crk-like protein [K04438]
- MAPK1 (103669286): mitogen-activated protein kinase 1 [K04371; EC 2.7.11.24]
- NRAS (103669422): GTPase NRas [K07828]
- RAF1 (103669540): RAF proto-oncogene serine/threonine-protein kinase isoform X1 [K04366; EC 2.7.11.1]
- ITPR1 (103669597): inositol 1,4,5-trisphosphate receptor type 1 [K04958]
- SRC (103669776): proto-oncogene tyrosine-protein kinase Src [K05704; EC 2.7.10.2]
- NFATC2 (103669832): nuclear factor of activated T-cells, cytoplasmic 2 isoform X1 [K17332]
- GNA12 (103669942): guanine nucleotide-binding protein subunit alpha-12 [K04346]
- GNB2 (103670041): guanine nucleotide-binding protein G(I)/G(S)/G(T) subunit beta-2 [K04537]
- RAC1 (103670095): ras-related C3 botulinum toxin substrate 1 [K04392]
- TSC1 (103670250): hamartin [K07206]
- CALM1 (103670304): calmodulin-1 isoform X1 [K02183]
- PTK2 (103670589): focal adhesion kinase 1 isoform X1 [K05725; EC 2.7.10.2]
- IL1R1 (103670641): interleukin-1 receptor type 1 isoform X1 [K04386]
- PIK3R3 (103670766): phosphatidylinositol 3-kinase regulatory subunit gamma [K02649]
- 103670935: guanine nucleotide-binding protein G(s) subunit alpha [K04632]
- 103670936: guanine nucleotide-binding protein G(s) subunit alpha [K04632]
- HRAS (103671035): GTPase HRas isoform X3 [K02833]
- FADD (103671072): FAS-associated death domain protein [K02373]
- CCND1 (103671139): G1/S-specific cyclin-D1 [K04503]
- CALM2 (103671240): calmodulin-2 [K02183]
- PPP3R1 (103671340): calcineurin subunit B type 1 [K06268]
- IL1B (103671495): interleukin-1 beta isoform X2 [K04519]
- ADCY3 (103671685): adenylate cyclase type 3 [K08043; EC 4.6.1.1]
- SOS1 (103671891): son of sevenless homolog 1 isoform X1 [K03099]
- 103672268: class I histocompatibility antigen, Gogo-OKO alpha chain [K06751]
- CREB3L1 (103672393): cyclic AMP-responsive element-binding protein 3-like protein 1 [K09048]
- TRAF5 (103672476): TNF receptor-associated factor 5 isoform X1 [K09849]
- STAT3 (103672573): signal transducer and activator of transcription 3 isoform X1 [K04692]
- PDGFRA (103672737): platelet-derived growth factor receptor alpha isoform X1 [K04363; EC 2.7.10.1]
- GNG2 (103672837): guanine nucleotide-binding protein G(I)/G(S)/G(O) subunit gamma-2 [K07826]
- PTGER2 (103672874): prostaglandin E2 receptor EP2 subtype [K04259]
- PRKCG (103672914): protein kinase C gamma type [K19663; EC 2.7.11.13]
- PPP3CC (103673318): serine/threonine-protein phosphatase 2B catalytic subunit gamma isoform isoform X1 [K04348; EC 3.1.3.16]
- B2M (103673380): beta-2-microglobulin [K08055]
- PDIA3 (103673527): protein disulfide-isomerase A3 [K08056; EC 5.3.4.1]
- 103673552: 1-phosphatidylinositol 4,5-bisphosphate phosphodiesterase beta-2 [K05858; EC 3.1.4.11]
- TRADD (103673673): tumor necrosis factor receptor type 1-associated DEATH domain protein isoform X1 [K03171]
- NFATC3 (103673717): nuclear factor of activated T-cells, cytoplasmic 3 isoform X1 [K17333]
- CX3CL1 (103673762): fractalkine [K05508]
- GNAO1 (103673898): guanine nucleotide-binding protein G(o) subunit alpha isoform X1 [K04534]
- ADCY7 (103673916): adenylate cyclase type 7 isoform X1 [K08047; EC 4.6.1.1]
- MAPK11 (103674004): mitogen-activated protein kinase 11 [K04441; EC 2.7.11.24]
- MAPK12 (103674115): mitogen-activated protein kinase 12 [K04441; EC 2.7.11.24]
- PLCB1 (103674425): 1-phosphatidylinositol 4,5-bisphosphate phosphodiesterase beta-1 isoform X1 [K05858; EC 3.1.4.11]
- PLCB4 (103674426): 1-phosphatidylinositol 4,5-bisphosphate phosphodiesterase beta-4 [K05858; EC 3.1.4.11]
- E2F1 (103674455): transcription factor E2F1 [K17454]
- EGFR (103674660): epidermal growth factor receptor [K04361; EC 2.7.10.1]
- ADCY1 (103674675): adenylate cyclase type 1 [K08041; EC 4.6.1.1]
- GNAI2 (103674803): guanine nucleotide-binding protein G(i) subunit alpha-2 [K04630]
- RHOA (103674825): transforming protein RhoA [K04513]
- CCR5 (103674885): C-C chemokine receptor type 5 [K04180]
- 103674890: C-C chemokine receptor type 3 isoform X2 [K04178]
- 103674891: C-C chemokine receptor type 1 isoform X1 [K04176]
- GNAI3 (103675000): guanine nucleotide-binding protein G(i) subunit alpha-3 [K04630]
- PIK3R2 (103675162): phosphatidylinositol 3-kinase regulatory subunit beta [K02649]
- TRAF2 (103675245): TNF receptor-associated factor 2 isoform X1 [K03173; EC 2.3.2.27]
- SP1 (103675530): transcription factor Sp1 [K04684]
- ADCY6 (103675618): adenylate cyclase type 6 [K08046; EC 4.6.1.1]
- BID (103675694): BH3-interacting domain death agonist [K04726]
- PTK2B (103675966): protein-tyrosine kinase 2-beta isoform X1 [K05871; EC 2.7.10.2]
- GNB4 (103676121): guanine nucleotide-binding protein subunit beta-4 isoform X1 [K04538]
- PIK3CA (103676125): phosphatidylinositol 4,5-bisphosphate 3-kinase catalytic subunit alpha isoform [K00922; EC 2.7.1.153]
- 103676238: calmodulin [K02183]
- CALML3 (103676239): calmodulin-like protein 3 [K02183]
- ATF4 (103676372): cyclic AMP-dependent transcription factor ATF-4 [K04374]
- RAC2 (103676407): ras-related C3 botulinum toxin substrate 2 isoform X1 [K07860]
- GNB5 (103676755): guanine nucleotide-binding protein subunit beta-5 isoform X1 [K04539]
- AKT1 (103676878): RAC-alpha serine/threonine-protein kinase [K04456; EC 2.7.11.1]
- IKBKB (103677059): inhibitor of nuclear factor kappa-B kinase subunit beta [K07209; EC 2.7.11.10]
- RB1 (103677688): retinoblastoma-associated protein [K06618]
- PPP3CA (103677943): serine/threonine-protein phosphatase 2B catalytic subunit alpha isoform isoform X1 [K04348; EC 3.1.3.16]
- NFKB1 (103677947): nuclear factor NF-kappa-B p105 subunit isoform X1 [K02580]
- GNG3 (103678196): guanine nucleotide-binding protein G(I)/G(S)/G(O) subunit gamma-3 [K04540]
- PXN (103678355): paxillin isoform X1 [K05760]
- E2F3 (103678383): transcription factor E2F3 isoform X1 [K06620]
- PPP3R2 (103678534): calcineurin subunit B type 2 [K06268]
- PIK3CB (103678592): phosphatidylinositol 4,5-bisphosphate 3-kinase catalytic subunit beta isoform isoform X1 [K00922; EC 2.7.1.153]
- GNG10 (103678657): guanine nucleotide-binding protein G(I)/G(S)/G(O) subunit gamma-10 [K04545]
- GSK3B (103678785): glycogen synthase kinase-3 beta isoform X2 [K03083; EC 2.7.11.26]
- ADCY5 (103678826): adenylate cyclase type 5 [K08045; EC 4.6.1.1]
- CALML4 (103679049): calmodulin-like protein 4 isoform X3 [K02183]
- MAP2K1 (103679064): dual specificity mitogen-activated protein kinase kinase 1 [K04368; EC 2.7.12.2]
- ADCY2 (103679250): adenylate cyclase type 2 [K08042; EC 4.6.1.1]
- ADCY4 (103679331): adenylate cyclase type 4 isoform X2 [K08044; EC 4.6.1.1]
- NFATC4 (103679332): nuclear factor of activated T-cells, cytoplasmic 4 isoform X1 [K17334]
- RPS6KB2 (103679516): ribosomal protein S6 kinase beta-2 isoform X1 [K04688; EC 2.7.11.1]
- PLCB3 (103679549): 1-phosphatidylinositol 4,5-bisphosphate phosphodiesterase beta-3 [K05858; EC 3.1.4.11]
- RELA (103679584): transcription factor p65 [K04735]
- IKBKG (103679680): NF-kappa-B essential modulator isoform X1 [K07210]
- ARHGEF1 (103680187): rho guanine nucleotide exchange factor 1 isoform X1 [K12330]
- CTNNB1 (103680384): catenin beta-1 [K02105]
- 103680385: interferon alpha [K05414]
- 103680386: interferon alpha [K05414]
- 103680441: DLA class I histocompatibility antigen, A9\/A9 alpha chain-like isoform X1 [K06751]
- 103680455: LOW QUALITY PROTEIN: rho guanine nucleotide exchange factor 11-like [K12331]
- 103680561: DLA class I histocompatibility antigen, A9\/A9 alpha chain-like [K06751]
- 103680621: LOW QUALITY PROTEIN: rho guanine nucleotide exchange factor 11-like [K12331]
- 103680778: LOW QUALITY PROTEIN: rho guanine nucleotide exchange factor 11-like [K12331]
- CASP3 (103680991): caspase-3 isoform X1 [K02187; EC 3.4.22.56]
- GNG7 (103681653): guanine nucleotide-binding protein G(I)/G(S)/G(O) subunit gamma-7 [K04543]
- CREB3L3 (103681679): cyclic AMP-responsive element-binding protein 3-like protein 3 [K09048]
- GNA11 (103681813): guanine nucleotide-binding protein subunit alpha-11 [K04635]
- MAP2K2 (103681834): dual specificity mitogen-activated protein kinase kinase 2 [K04369; EC 2.7.12.2]
- CALML6 (103682041): calmodulin-like protein 6 [K02183]
- GNB1 (103682042): guanine nucleotide-binding protein G(I)/G(S)/G(T) subunit beta-1 [K04536]
- CALR (103682146): calreticulin [K08057]
- GNG14 (103682158): putative guanine nucleotide-binding protein G(I)/G(S)/G(O) subunit gamma-14 isoform X1 [K04347]
- PRKACA (103682183): cAMP-dependent protein kinase catalytic subunit alpha [K04345; EC 2.7.11.11]
- ATF6B (103682282): cyclic AMP-dependent transcription factor ATF-6 beta isoform X1 [K09049]
- TNF (103682322): tumor necrosis factor [K03156]
- 103682344: patr class I histocompatibility antigen, A-2 alpha chain-like [K06751]
- IL10RB (121099743): interleukin-10 receptor subunit beta [K05135]
- 121099746: 1-phosphatidylinositol 4,5-bisphosphate phosphodiesterase beta-2 isoform X1 [K05858; EC 3.1.4.11]
- PTGER1 (121102528): prostaglandin E2 receptor EP1 subtype [K04258]
- 121103043: interferon alpha [K05414]
- 121104237: cytochrome c [K08738]
- 121104340: LOW QUALITY PROTEIN: DLA class I histocompatibility antigen, A9\/A9 alpha chain-like [K06751]
- 121104344: LOW QUALITY PROTEIN: rho guanine nucleotide exchange factor 11-like [K12331]

[Compounds on the reference map, across all species]
Calcium cation; Diacylglycerol; Prostaglandin E2; D-myo-Inositol 1,4,5-trisphosphate; Phosphatidylinositol-3,4,5-trisphosphate; Cyclic GMP-AMP

This pathway is Human cytomegalovirus infection - Ursus maritimus (polar bear).
KEGG pathway umr05163
Class: Human Diseases > Infectious disease: viral

Human cytomegalovirus (HCMV) is an enveloped, double-stranded DNA virus that is a member of beta-herpesvirus family. HCMV is best known for causing significant morbidity and mortality in immunocompromised populations. As with other herpesviruses, HCMV gB and gH/gL envelope glycoproteins are essential for virus entry. HCMV gB could activate the PDGFRA, and induce activation of the oncogenic PI3-K/AKT pathway. Though it is unlikely that HCMV by itself can act as an oncogenic factor, HCMV may have an oncomodulatory role, to catalyze an oncogenic process that has already been initiated. US28, one of the four HCMV-encoded vGPCRs (US27, US28, UL33 and UL78), also has a specific role in the oncomodulatory properties. In addition, HCMV has developed numerous mechanisms for manipulating the host immune system. The virally encoded US2, US3, US6 and US11 gene products all interfere with major histocompatibility complex (MHC) class I antigen presentation. HCMV encodes several immediate early (IE) antiapoptotic proteins (IE1, IE2, vMIA and vICA). These proteins might avoid immune clearance of infected tumor cells by cytotoxic lymphocytes and NK cells.

[Diseases]
- Cytomegalovirus infection (H00368)

[Related pathways]
- Arachidonic acid metabolism; Proteasome; MAPK signaling pathway; NF-kappa B signaling pathway; Cell cycle; mTOR signaling pathway; PI3K-Akt signaling pathway; Apoptosis; Antigen processing and presentation; Cytosolic DNA-sensing pathway; JAK-STAT signaling pathway; TNF signaling pathway; Regulation of actin cytoskeleton
